A KEGG organism pathway
Organism: Burkholderia orbicola (Prokaryotes > Bacteria > Betaproteobacteria > Burkholderia)
Derived from the reference map by orthology, which does not show that the pathway is active here.

Reactions:
Chorismate <=> Isochorismate (R01717, EC 5.4.4.2). Catalysed by salicylate biosynthesis isochorismate synthase: Bcenmc03_5284.
Isochorismate => Salicylate. Isochorismate <=> Salicylate + Pyruvate (R06602, EC 4.2.99.21). Catalysed by isochorismate pyruvate lyase: Bcenmc03_5285.

Other genes on the map:
Bcenmc03_5287: AMP-dependent synthetase and ligase [K12238; EC 6.2.1.61]
Bcenmc03_5289: amino acid adenylation domain protein [K12239; EC 6.2.1.69]
Bcenmc03_5290: amino acid adenylation domain protein [K12240; EC 6.2.1.69]
Bcenmc03_5291: thiazolinyl imide reductase [K12241]

This pathway is Biosynthesis of siderophore group nonribosomal peptides - Burkholderia orbicola.
KEGG pathway bcm01053
Class: Metabolism > Metabolism of terpenoids and polyketides
